# Arginine and proline metabolism - Pseudomonas hefeiensis
KEGG pathway phef00330
Organism: Pseudomonas hefeiensis (Prokaryotes > Bacteria > other Gammaproteobacteria > Pseudomonas)
Derived from the reference map by orthology, which does not show that the pathway is active here.
Class: Metabolism > Amino acid metabolism

Arginine succinyltransferase pathway, arginine => glutamate (module M00879, complete in this genome):
1) L-Arginine => N2-Succinyl-L-arginine. Succinyl-CoA + L-Arginine <=> CoA + N2-Succinyl-L-arginine (R00832, EC 2.3.1.109). Catalysed by arginine N-succinyltransferase: aruF (PSH57_06620), astA (PSH57_06625), astA (PSH57_09855), PSH57_09860.
2) N2-Succinyl-L-arginine => N2-Succinyl-L-ornithine. N2-Succinyl-L-arginine + 2 H2O <=> N2-Succinyl-L-ornithine + CO2 + 2 Ammonia (R04189, EC 3.5.3.23). Catalysed by succinylarginine dihydrolase: astB (PSH57_06635).
3) N2-Succinyl-L-ornithine => N-Succinyl-L-glutamate 5-semialdehyde. N2-Succinyl-L-ornithine + 2-Oxoglutarate <=> N-Succinyl-L-glutamate 5-semialdehyde + L-Glutamate (R04217, EC 2.6.1.81). Catalysed by succinylornithine aminotransferase: PSH57_06615.
4) N-Succinyl-L-glutamate 5-semialdehyde => N-Succinyl-L-glutamate. N-Succinyl-L-glutamate 5-semialdehyde + NAD+ + H2O <=> N-Succinyl-L-glutamate + NADH + H+ (R05049, EC 1.2.1.71). Catalysed by succinylglutamic semialdehyde dehydrogenase: astD (PSH57_06630).
5) N-Succinyl-L-glutamate => L-Glutamate. N-Succinyl-L-glutamate + H2O <=> L-Glutamate + Succinate (R00411, EC 3.5.1.96). Catalysed by succinylglutamate desuccinylase: astE (PSH57_06645).

Proline degradation, proline => glutamate (module M00970, complete in this genome):
1) L-Proline => (S)-1-Pyrroline-5-carboxylate. L-Proline + Quinone <=> (S)-1-Pyrroline-5-carboxylate + Hydroquinone (R01253, EC 1.5.5.2). Catalysed by proline dehydrogenase: PSH57_29000; RHH-type transcriptional regulator, proline utilization regulon repressor / proline dehydrogenase / delta 1-pyrroline-5-carboxylate dehydrogenase: putA (PSH57_02485).
2) (S)-1-Pyrroline-5-carboxylate <=> L-Glutamate 5-semialdehyde. L-Glutamate 5-semialdehyde <=> (S)-1-Pyrroline-5-carboxylate + H2O (R03314). Non-enzymatic.
3) L-Glutamate 5-semialdehyde => L-Glutamate. L-Glutamate 5-semialdehyde + NADP+ + H2O <=> L-Glutamate + NADPH + H+ (R13148, EC 1.2.1.88). Catalysed by RHH-type transcriptional regulator, proline utilization regulon repressor / proline dehydrogenase / delta 1-pyrroline-5-carboxylate dehydrogenase: putA.

Polyamine biosynthesis, arginine => agmatine => putrescine => spermidine (module M00133, partly present):
1) L-Arginine => Agmatine. L-Arginine <=> Agmatine + CO2 (R00566, EC 4.1.1.19). Catalysed by arginine decarboxylase: speA (PSH57_25395).
2) Agmatine => Putrescine. Reaction R01157. No gene is listed for this step.
3) New starting compound: S-Adenosyl-L-methionine => S-Adenosylmethioninamine. S-Adenosyl-L-methionine + H+ <=> S-Adenosylmethioninamine + CO2 (R00178, EC 4.1.1.50). Catalysed by S-adenosylmethionine decarboxylase: speD (PSH57_01715), speD (PSH57_26110).
4) S-Adenosylmethioninamine + Putrescine => Spermidine. S-Adenosylmethioninamine + Putrescine <=> 5'-Methylthioadenosine + Spermidine (R01920, EC 2.5.1.16). Catalysed by spermidine synthase: speE (PSH57_20650).

GABA biosynthesis, prokaryotes, putrescine => GABA (module M00136, partly present):
1) Putrescine => gamma-L-Glutamylputrescine. Reaction R07414. No gene is listed for this step.
2) gamma-L-Glutamylputrescine => gamma-Glutamyl-gamma-aminobutyraldehyde. gamma-L-Glutamylputrescine + H2O + Oxygen <=> gamma-Glutamyl-gamma-aminobutyraldehyde + Ammonia + Hydrogen peroxide (R07415, EC 1.4.3.-). Catalysed by gamma-glutamylputrescine oxidase: PSH57_19295, PSH57_28210.
3) gamma-Glutamyl-gamma-aminobutyraldehyde => 4-(L-gamma-Glutamylamino)butanoate. gamma-Glutamyl-gamma-aminobutyraldehyde + NAD+ + H2O <=> 4-(L-gamma-Glutamylamino)butanoate + NADH + H+ (R07417, EC 1.2.1.99). Catalysed by 4-(gamma-glutamylamino)butanal dehydrogenase: PSH57_11305, PSH57_17860. Alternatively: gamma-Glutamyl-gamma-aminobutyraldehyde + NADP+ + H2O <=> 4-(L-gamma-Glutamylamino)butanoate + NADPH + H+ (R07418, EC 1.2.1.99). Catalysed by 4-(gamma-glutamylamino)butanal dehydrogenase: PSH57_11305, PSH57_17860.
4) 4-(L-gamma-Glutamylamino)butanoate => 4-Aminobutanoate. Reaction R07419. No gene is listed for this step.

Proline metabolism (module M00972, partly present):
1) L-Ornithine <=> L-Glutamate 5-semialdehyde. Reaction R00667. No gene is listed for this step.
2) L-Glutamate 5-semialdehyde <=> (S)-1-Pyrroline-5-carboxylate. L-Glutamate 5-semialdehyde <=> (S)-1-Pyrroline-5-carboxylate + H2O (R03314). Non-enzymatic.
3) (S)-1-Pyrroline-5-carboxylate <=> L-Proline. L-Proline + NAD+ <=> (S)-1-Pyrroline-5-carboxylate + NADH + H+ (R01248, EC 1.5.1.2). Catalysed by pyrroline-5-carboxylate reductase: PSH57_17965, proC (PSH57_27105). Alternatively: L-Proline + NADP+ <=> (S)-1-Pyrroline-5-carboxylate + NADPH + H+ (R01251, EC 1.5.1.2). Catalysed by pyrroline-5-carboxylate reductase: PSH57_17965, proC.
4) L-Proline => (S)-1-Pyrroline-5-carboxylate. Reaction R01253 (PSH57_29000, putA), as in step 1 of module M00970.

Further reactions:
- N-Acetylputrescine => N4-Acetylaminobutanal. N-Acetylputrescine + H2O + Oxygen <=> N4-Acetylaminobutanal + Ammonia + Hydrogen peroxide (R04025, EC 1.4.3.4). Catalysed by monoamine oxidase: PSH57_26940.
- L-Glutamate => L-Glutamyl 5-phosphate. ATP + L-Glutamate <=> ADP + L-Glutamyl 5-phosphate (R00239, EC 2.7.2.11). Catalysed by glutamate 5-kinase: proB (PSH57_24660).
- L-Ornithine => Putrescine. L-Ornithine <=> Putrescine + CO2 (R00670, EC 4.1.1.17). Catalysed by ornithine decarboxylase: PSH57_04205.
- 4-Guanidinobutanamide => 4-Guanidinobutanoate. 4-Guanidinobutanamide + H2O <=> 4-Guanidinobutanoate + Ammonia (R03180, EC 3.5.1.4). Catalysed by amidase: PSH57_06030, PSH57_12510, PSH57_13940, PSH57_18030.
- 4-Guanidinobutanoate <=> 4-Aminobutanoate. 4-Guanidinobutanoate + H2O <=> 4-Aminobutanoate + Urea (R01990, EC 3.5.3.7). Catalysed by guanidinobutyrase: speB (PSH57_21165).
- Octopine => L-Arginine. Octopine + H2O + Acceptor <=> L-Arginine + Pyruvate + Reduced acceptor (R12707). Catalysed by octopine oxidase subunit A: PSH57_14980; octopine oxidase subunit B: PSH57_14990.
- L-Arginine => 5-Guanidino-2-oxopentanoate. L-Arginine + Pyruvate <=> 5-Guanidino-2-oxopentanoate + L-Alanine (R08197, EC 2.6.1.84). Catalysed by arginine:pyruvate transaminase: PSH57_16745.
- 4-Guanidinobutanal => 4-Guanidinobutanoate. 4-Guanidinobutanal + NAD+ + H2O <=> 4-Guanidinobutanoate + NADH + H+ (R03177, EC 1.2.1.54). Catalysed by 4-guanidinobutyraldehyde dehydrogenase / NAD-dependent aldehyde dehydrogenase: PSH57_10810, PSH57_28235.
- Agmatine => N-Carbamoylputrescine. Agmatine + H2O <=> N-Carbamoylputrescine + Ammonia (R01416, EC 3.5.3.12). Catalysed by agmatine deiminase: aguA (PSH57_01605).
- N-Carbamoylputrescine => Putrescine. N-Carbamoylputrescine + H2O <=> Putrescine + CO2 + Ammonia (R01152, EC 3.5.1.53). Catalysed by N-carbamoylputrescine amidase: aguB (PSH57_01600).
- 4-Aminobutyraldehyde => 4-Aminobutanoate. 4-Aminobutyraldehyde + NAD+ + H2O <=> 4-Aminobutanoate + NADH + H+ (R02549, EC 1.2.1.19, 1.2.1.-). Catalysed by aminobutyraldehyde dehydrogenase: PSH57_23370; 4-guanidinobutyraldehyde dehydrogenase / NAD-dependent aldehyde dehydrogenase: PSH57_10810, PSH57_28235.
- Putrescine => 4-Aminobutyraldehyde. Putrescine + 2-Oxoglutarate <=> 4-Aminobutyraldehyde + L-Glutamate (R01155, EC 2.6.1.82). Catalysed by putrescine aminotransferase: PSH57_06025.
- Putrescine => 4-Aminobutyraldehyde. Putrescine + Pyruvate <=> 4-Aminobutyraldehyde + L-Alanine (R08714, EC 2.6.1.113). Catalysed by putrescine---pyruvate transaminase: PSH57_27530.
- Creatinine => N-Methylhydantoin. Creatinine + H2O <=> N-Methylhydantoin + Ammonia (R02922, EC 3.5.4.21). Catalysed by cytosine/creatinine deaminase: codA (PSH57_08830).
- L-Glutamate 5-semialdehyde => L-Glutamate. L-Glutamate 5-semialdehyde + NAD+ + H2O <=> L-Glutamate + NADH + H+ (R00245, EC 1.2.1.88). Catalysed by RHH-type transcriptional regulator, proline utilization regulon repressor / proline dehydrogenase / delta 1-pyrroline-5-carboxylate dehydrogenase: putA.
- (S)-1-Pyrroline-5-carboxylate => L-Glutamate. (S)-1-Pyrroline-5-carboxylate + NAD+ + 2 H2O <=> L-Glutamate + NADH + H+ (R00707, EC 1.2.1.88). Catalysed by RHH-type transcriptional regulator, proline utilization regulon repressor / proline dehydrogenase / delta 1-pyrroline-5-carboxylate dehydrogenase: putA.
- L-1-Pyrroline-3-hydroxy-5-carboxylate => Hydroxyproline. Hydroxyproline + NAD+ <=> L-1-Pyrroline-3-hydroxy-5-carboxylate + NADH + H+ (R03291, EC 1.5.1.2). Catalysed by pyrroline-5-carboxylate reductase: PSH57_17965, proC.
- L-1-Pyrroline-3-hydroxy-5-carboxylate => Hydroxyproline. Hydroxyproline + NADP+ <=> L-1-Pyrroline-3-hydroxy-5-carboxylate + NADPH + H+ (R03293, EC 1.5.1.2). Catalysed by pyrroline-5-carboxylate reductase: PSH57_17965, proC.
- L-4-Hydroxyglutamate semialdehyde => L-erythro-4-Hydroxyglutamate. L-erythro-4-Hydroxyglutamate + NADH + H+ <=> L-4-Hydroxyglutamate semialdehyde + NAD+ + H2O (R05051, EC 1.2.1.88). Catalysed by RHH-type transcriptional regulator, proline utilization regulon repressor / proline dehydrogenase / delta 1-pyrroline-5-carboxylate dehydrogenase: putA.
- L-erythro-4-Hydroxyglutamate => (4R)-4-Hydroxy-2-oxoglutarate. L-erythro-4-Hydroxyglutamate + 2-Oxoglutarate <=> (4R)-4-Hydroxy-2-oxoglutarate + L-Glutamate (R05052, EC 2.6.1.1). Catalysed by aspartate aminotransferase: PSH57_21045.
- L-1-Pyrroline-3-hydroxy-5-carboxylate => L-erythro-4-Hydroxyglutamate. L-1-Pyrroline-3-hydroxy-5-carboxylate + NAD+ + 2 H2O <=> L-erythro-4-Hydroxyglutamate + NADH + H+ (R04444, EC 1.2.1.88). Catalysed by RHH-type transcriptional regulator, proline utilization regulon repressor / proline dehydrogenase / delta 1-pyrroline-5-carboxylate dehydrogenase: putA.
- L-1-Pyrroline-3-hydroxy-5-carboxylate => L-erythro-4-Hydroxyglutamate. L-1-Pyrroline-3-hydroxy-5-carboxylate + NADP+ + 2 H2O <=> L-erythro-4-Hydroxyglutamate + NADPH + H+ (R04445, EC 1.2.1.88). Catalysed by RHH-type transcriptional regulator, proline utilization regulon repressor / proline dehydrogenase / delta 1-pyrroline-5-carboxylate dehydrogenase: putA.
- Peptide => L-Proline. Peptide + H2O <=> L-Proline + Peptide (R00135, EC 3.4.11.5). Catalysed by proline iminopeptidase: pip (PSH57_02070).
- trans-3-Hydroxy-L-proline => 1-Pyrroline-2-carboxylate. trans-3-Hydroxy-L-proline <=> 1-Pyrroline-2-carboxylate + H2O (R04374, EC 4.2.1.77). Catalysed by trans-L-3-hydroxyproline dehydratase: PSH57_16190.
- cis-3-Hydroxy-L-proline => 1-Pyrroline-2-carboxylate. cis-3-Hydroxy-L-proline <=> 1-Pyrroline-2-carboxylate + H2O (R11625, EC 4.2.1.171). Catalysed by cis-L-3-hydroxyproline dehydratase: PSH57_16170.

Modules complete in this genome:
- Arginine succinyltransferase pathway, arginine => glutamate (M00879)
- Proline degradation, proline => glutamate (M00970)
